Organism: Citrullus lanatus subsp. vulgaris cv. Charleston Gray
Source: WatermelonCyc enzyme list, placed on PMN pathways by enzyme name (computationally predicted pathway/genome database)

Steps:
1. a CDP-diacylglycerol + L-serine => CMP + a phosphatidylserine + H+ (EC 2.7.8.8)
   enzyme: phosphatidylserine synthase, encoded by CLCG01G006000, CLCG05G022350
2. a phosphatidylserine + H+ => a phosphatidylethanolamine + CO2 (EC 4.1.1.65)
   enzyme: phosphatidylserine decarboxylase, encoded by CLCG01G004150, CLCG09G013430

Genes (4): CLCG01G006000, CLCG05G022350, CLCG01G004150, CLCG09G013430

The pathway described above is: phosphatidylserine and phosphatidylethanolamine biosynthesis I

Identifier: PWY-5669
Pathway class: Phosphatidylethanolamine Biosynthesis; Phosphatidylserine Biosynthesis
Linked pathways: glycerone phosphate -> glycolysis I (from glucose 6-phosphate); a CDP-diacylglycerol -> CDP-diacylglycerol biosynthesis I
Evidence in the reference record: experimental

Summary (from the reference record of this pathway):
Phospholipids are the major structural components of biological membranes in plants, animals, and yeasts. In plants, phospholipids predominate extra-chloroplast membranes including the plasma membrane, mitochondria membrane, endoplasmic reticulum, and microsomal membrane, with phosphatidylcholine and phosphatidylethanolamine being the major constituents. Phospholipids are mostly synthesized in the endoplasmic reticulum membrane. Once synthesized, they are transported to other phospholipid containing membranes. There are at least three different pathways contribute to phosphatidylethanolamine biosynthesis, the decarboxylation pathway (depicted here), the phosphoethanolamine transfer pathway (phosphatidylethanolamine biosynthesis II), and the base (head group) exchange reaction (an L-1-phosphatidylethanolamine + L-serine → a 3-O-sn-phosphatidyl-L-serine + ethanolamine). The phosphoethanolamine transfer pathway (phosphatidylethanolamine biosynthesis II) is believed to be the major pathway in phosphatidylserine biosynthesis.
